Organism: Saccharophagus degradans 2-40, genome GCF_000013665.1 (Gammaproteobacteria); 8 of 11 orthologous groups of one pathway present.

- Gdh, Glucose 1-dehydrogenase (COG1063; EC 1.1.1.47): SDE_RS13860 (WP_011469124.1, 338 aa)
  (1) D-glucose + NADP(+) = D-glucono-1,5-lactone + NADPH + H(+). (2) D-glucose + NAD(+) = D-glucono-1,5-lactone + NADH + H(+)
- Gld, Glucose 1-dehydrogenase (COG2303; EC 1.1.5.9): SDE_RS00795 (WP_011466642.1, 475 aa), SDE_RS05425 (WP_011467515.1, 574 aa)
  a quinone + D-glucose = D-glucono-1,5-lactone + a quinol
- Gnl, Gluconolactonase (COG3386; EC 3.1.1.17): SDE_RS16820 (WP_011469687.1, 290 aa)
  D-glucono-1,5-lactone + H2O = D-gluconate + H(+)
- GntK, Gluconate kinase (COG3265; EC 2.7.1.12): SDE_RS04755 (WP_011467387.1, 184 aa)
  D-gluconate + ATP = 6-phospho-D-gluconate + ADP + H(+)
- GntF, Gluconate kinase (COG1070; EC 2.7.1.12): SDE_RS13105 (WP_011468982.1, 494 aa)
  D-gluconate + ATP = 6-phospho-D-gluconate + ADP + H(+)
- Gad, Gluconate dehydratase (COG4948; EC 4.2.1.39): SDE_RS05580 (WP_011467546.1, 402 aa), SDE_RS13865 (WP_275450092.1, 374 aa)
  D-gluconate = 2-dehydro-3-deoxy-D-gluconate + H2O
- CutA, Glyceraldehyde dehydrogenase large chain (COG1529; EC 1.2.99.8): SDE_RS14930 (WP_011469326.1, 752 aa)
  D-glyceraldehyde + A + H2O = (R)-glycerate + AH2 + H(+)
- CutC, Glyceraldehyde dehydrogenase small chain (COG2080; EC 1.2.99.8): SDE_RS14935 (WP_011469327.1, 155 aa)
  D-glyceraldehyde + A + H2O = (R)-glycerate + AH2 + H(+)
Not found in this genome: CutB (COG1319), GckA (COG2379), GarK (COG1929)

Pathway or system: Non-phosphorylated Entner-Doudoroff pathway.
